# Protein biosynthesis > ribosome biogenesis > large ribosomal subunit (LSU) > LSU processome > 60S ribosomal subunit cytoplasmic maturation > maturation factor (Sdo1)

Organism: Populus trichocarpa
Source: MapMan bin assignment (PLAZA 5.0)

Genes assigned to this bin (2):
- LOC7466425 (uncharacterized LOC7466425)
- LOC7492443 (uncharacterized LOC7492443)

Identifier: 17.1.2.2.3.5
Parent bin: Protein biosynthesis > ribosome biogenesis > large ribosomal subunit (LSU) > LSU processome > 60S ribosomal subunit cytoplasmic maturation
